Corynebacterium-Pseudopelargi (paromita98/RECONSTRUCTION-OF-GENOME-SCALE-METABOLIC-MODEL): glutathione-glutaredoxin redox reactions
Organism: Corynebacterium pseudopelargi
3 reactions.

- 2 GSH + Insulin <-> Oxidized glutathione + Insulin dithiol in the cytosol. Glutathione:protein-disulfide oxidoreductase (EC 1.8.4.2), no gene assigned.
- Oxidized glutathione + Protein dithiol <-> 2 GSH + Protein disulfide in the cytosol. Glutathione:protein-disulfide oxidoreductase (EC 1.8.4.2), no gene assigned.
- 2 GSH + glutaredoxin (oxidized) <-> Oxidized glutathione + glutaredoxin (reduced) in the cytosol. glutaredoxin reductase (EC 1.8.4.2), no gene assigned.